Pathway: Novobiocin biosynthesis - Acinetobacter chinensis
KEGG pathway achi00401
Organism: Acinetobacter chinensis (Prokaryotes > Bacteria > other Gammaproteobacteria > Acinetobacter)
The steps and any description are KEGG's general ones. This genome's genes are matched to them by orthology.
Class: Metabolism > Biosynthesis of other secondary metabolites

## Reactions
L-Tyrosine <=> 3-(4-Hydroxyphenyl)pyruvate. L-Tyrosine + 2-Oxoglutarate <=> 3-(4-Hydroxyphenyl)pyruvate + L-Glutamate (R00734, EC 2.6.1.1, 2.6.1.57, 2.6.1.9). Catalysed by aspartate aminotransferase: CDG60_07000; histidinol-phosphate aminotransferase: CDG60_14790; aromatic-amino-acid transaminase: CDG60_09335.
Prephenate => 3-(4-Hydroxyphenyl)pyruvate. Prephenate + NAD+ <=> 3-(4-Hydroxyphenyl)pyruvate + CO2 + NADH + H+ (R01728, EC 1.3.1.12). Catalysed by cyclohexadieny/prephenate dehydrogenase / 3-phosphoshikimate 1-carboxyvinyltransferase: CDG60_11905.
